Lysine degradation - Pseudomonas fortuita
KEGG pathway pfou00310
Organism: Pseudomonas fortuita (Prokaryotes > Bacteria > other Gammaproteobacteria > Pseudomonas)
Genes are placed on KEGG's reference pathway by orthology. The organism may not use every step.
Class: Metabolism > Amino acid metabolism

[Lysine degradation, bacteria, L-lysine => glutarate => succinate/acetyl-CoA (module M00957, complete in this genome)]
1. L-Lysine => 5-Aminopentanamide. L-Lysine + Oxygen <=> 5-Aminopentanamide + CO2 + H2O (R00449, EC 1.13.12.2). Catalysed by lysine 2-monooxygenase: OZ911_02040.
2. 5-Aminopentanamide => 5-Aminopentanoate. 5-Aminopentanamide + H2O <=> 5-Aminopentanoate + Ammonia (R02273, EC 3.5.1.30). Catalysed by 5-aminopentanamidase: OZ911_02035.
3. 5-Aminopentanoate <=> 5-Oxopentanoate. 5-Aminopentanoate + 2-Oxoglutarate <=> 5-Oxopentanoate + L-Glutamate (R02274, EC 2.6.1.48). Catalysed by 5-aminovalerate/4-aminobutyrate aminotransferase: gabT (OZ911_01160).
4. 5-Oxopentanoate <=> Glutarate. 5-Oxopentanoate + NAD+ + H2O <=> Glutarate + NADH + H+ (R02401, EC 1.2.1.20). Catalysed by succinate-semialdehyde dehydrogenase / glutarate-semialdehyde dehydrogenase: gabD (OZ911_01155), OZ911_16645, OZ911_17170.
5. Glutarate + 2-Oxoglutarate => (S)-2-Hydroxyglutarate + Succinate. Glutarate + 2-Oxoglutarate + Oxygen <=> (S)-2-Hydroxyglutarate + Succinate + CO2 (R12216, EC 1.14.11.64). Catalysed by glutarate dioxygenase: glaH (OZ911_13195).
6. (S)-2-Hydroxyglutarate => 2-Oxoglutarate. (S)-2-Hydroxyglutarate + Quinone <=> 2-Oxoglutarate + Hydroquinone (R12217, EC 1.1.5.13). Catalysed by (S)-2-hydroxyglutarate dehydrogenase: lhgO (OZ911_13200).
7. From the product of step 4: Glutarate => Glutaryl-CoA. Glutarate + Succinyl-CoA <=> Glutaryl-CoA + Succinate (R13035, EC 2.8.3.-). Catalysed by glutaryl-CoA transferase: OZ911_00810.
8. Glutaryl-CoA => Crotonoyl-CoA. Glutaryl-CoA + Electron-transferring flavoprotein <=> Crotonoyl-CoA + Reduced electron-transferring flavoprotein + CO2 (R02488, EC 1.3.8.6). Catalysed by glutaryl-CoA dehydrogenase: OZ911_00805.
9. Crotonoyl-CoA => (S)-3-Hydroxybutanoyl-CoA. (S)-3-Hydroxybutanoyl-CoA <=> Crotonoyl-CoA + H2O (R03026, EC 4.2.1.17). Catalysed by enoyl-CoA hydratase: OZ911_09295, OZ911_14130, paaF (OZ911_14500); 3-hydroxyacyl-CoA dehydrogenase / enoyl-CoA hydratase / 3-hydroxybutyryl-CoA epimerase / enoyl-CoA isomerase: fadB (OZ911_08070).
10. (S)-3-Hydroxybutanoyl-CoA <=> Acetoacetyl-CoA. (S)-3-Hydroxybutanoyl-CoA + NAD+ <=> Acetoacetyl-CoA + NADH + H+ (R01975, EC 1.1.1.35). Catalysed by 3-hydroxyacyl-CoA dehydrogenase / enoyl-CoA hydratase / 3-hydroxybutyryl-CoA epimerase / enoyl-CoA isomerase: fadB.
11. Acetoacetyl-CoA => Acetyl-CoA. 2 Acetyl-CoA <=> CoA + Acetoacetyl-CoA (R00238, EC 2.3.1.9). Catalysed by acetyl-CoA C-acetyltransferase: OZ911_03135, OZ911_09285, OZ911_17315, OZ911_17715, OZ911_24340.

[Lysine degradation, bacteria, L-lysine => D-lysine => succinate (module M00960, complete in this genome)]
1. L-Lysine <=> D-Lysine (R00460, EC 5.1.1.10). Catalysed by amino-acid racemase: alr (OZ911_17040).
2. D-Lysine <=> 6-Amino-2-oxohexanoate (R13034). Catalysed by D-lysine oxidase: OZ911_16155.
3. 6-Amino-2-oxohexanoate => Delta1-Piperideine-2-carboxylate. 6-Amino-2-oxohexanoate <=> Delta1-Piperideine-2-carboxylate + H2O (R04175). Non-enzymatic.
4. Delta1-Piperideine-2-carboxylate => L-Pipecolate. L-Pipecolate + NADP+ <=> Delta1-Piperideine-2-carboxylate + NADPH + H+ (R02203, EC 1.5.1.21). Catalysed by delta1-piperideine-2-carboxylate reductase: OZ911_16130.
5. L-Pipecolate => (S)-2,3,4,5-Tetrahydropyridine-2-carboxylate. (S)-2,3,4,5-Tetrahydropyridine-2-carboxylate <=> L-Pipecolate (R08414). Catalysed by L-pipecolate oxidase: OZ911_28070.
6. (S)-2,3,4,5-Tetrahydropyridine-2-carboxylate => L-2-Aminoadipate 6-semialdehyde. Reaction R02317. No gene is listed for this step.
7. L-2-Aminoadipate 6-semialdehyde <=> L-2-Aminoadipate (R13037). Catalysed by L-aminoadipate-semialdehyde dehydrogenase: OZ911_28075.
8. L-2-Aminoadipate <=> 2-Oxoadipate. L-2-Aminoadipate + 2-Oxoglutarate <=> 2-Oxoadipate + L-Glutamate (R01939, EC 2.6.1.39). Catalysed by 2-aminoadipate transaminase: OZ911_19575.
9. 2-Oxoadipate => (R)-2-Hydroxyglutarate. 2-Oxoadipate + Oxygen <=> (R)-2-Hydroxyglutarate + CO2 (R13011, EC 1.13.11.93). Catalysed by 2-oxoadipate dioxygenase/decarboxylase: OZ911_28085.
10. (R)-2-Hydroxyglutarate <=> 2-Oxoglutarate (R13036, EC 1.1.-.-). Catalysed by (R)-2-hydroxyglutarate dehydrogenase: OZ911_21235.
11. 2-Oxoglutarate => Succinate. Reaction R12216 (glaH), as in step 5 of module M00957.

[Further reactions]
[Dihydrolipoyllysine-residue succinyltransferase] S-glutaryldihydrolipoyllysine => Glutaryl-CoA. Glutaryl-CoA + Enzyme N6-(dihydrolipoyl)lysine <=> CoA + [Dihydrolipoyllysine-residue succinyltransferase] S-glutaryldihydrolipoyllysine (R02571, EC 2.3.1.61). Catalysed by 2-oxoglutarate dehydrogenase E2 component (dihydrolipoamide succinyltransferase): odhB (OZ911_19975).
Enzyme N6-(dihydrolipoyl)lysine => Enzyme N6-(lipoyl)lysine. Enzyme N6-(dihydrolipoyl)lysine + NAD+ <=> Enzyme N6-(lipoyl)lysine + NADH + H+ (R07618, EC 1.8.1.4). Catalysed by dihydrolipoyl dehydrogenase: lpdA (OZ911_19970), lpdA (OZ911_21055), lpdA (OZ911_28600).
5-Aminopentanal => 5-Aminopentanoate. 5-Aminopentanal + NAD+ + H2O <=> 5-Aminopentanoate + NADH + H+ (R12215, EC 1.2.1.19). Catalysed by aminobutyraldehyde dehydrogenase: OZ911_05330.
4-Trimethylammoniobutanal => 4-Trimethylammoniobutanoate. 4-Trimethylammoniobutanal + NAD+ + H2O <=> 4-Trimethylammoniobutanoate + NADH + H+ (R03283, EC 1.2.1.3). Catalysed by aldehyde dehydrogenase (NAD+): OZ911_17030.

[Other genes on the map]
OZ911_11895: NAD-dependent succinate-semialdehyde dehydrogenase [K28635; EC 1.2.1.97]

[Modules complete in this genome]
Lysine degradation, bacteria, L-lysine => glutarate => succinate/acetyl-CoA (M00957)
Lysine degradation, bacteria, L-lysine => D-lysine => succinate (M00960)
